Malonyl-CoA biosynthesis in Hymenobacter metallilatus

Class: Lipid metabolism. Proteins placed by automatic annotation (unreviewed entries).

Sub-pathway: malonyl-CoA from acetyl-CoA
Step 1 of 1: biotin carboxylase (EC 6.3.4.14). Genes: accC (EI290_08305, A0A3R9MA77)
  N(6)-biotinyl-L-lysyl-[protein] + hydrogencarbonate + ATP = N(6)-carboxybiotinyl-L-lysyl-[protein] + ADP + phosphate + H(+) [RHEA:13501]
Step 1 of 1: acetyl-CoA carboxytransferase (EC 2.1.3.15). Genes: accD (EI290_06815, A0A3R9N0J1), accA (EI290_20555, A0A3R9N649)
  N(6)-carboxybiotinyl-L-lysyl-[protein] + acetyl-CoA = N(6)-biotinyl-L-lysyl-[protein] + malonyl-CoA [RHEA:54728]

Not placed at a step:
Other members. Genes: accC (EI290_17525, A0A3R9N6Z1)
